coenzyme A biosynthesis I (bacteria)

Organism: Medicago truncatula
Source: MtruncatulaCyc table of 20230103 (computationally predicted pathway/genome database)

Identifier: COA-PWY
Synonyms: CoA biosynthesis
Pathway class: Coenzyme A Biosynthesis
Linked pathways: (R)-4'-phosphopantothenate -> phosphopantothenate biosynthesis I; 3'-dephospho-CoA -> citrate lyase activation
Evidence in the reference record: experimental

Summary (from the reference record of this pathway):
General background: Coenzyme A (CoA) is a cofactor of ubiquitous occurrence in plants, bacteria and animals needed in a large number of enzymatic reactions central to intermediary metabolism, including the oxidation of fatty acids, carbohydrates, and amino acids. Coenzyme A is the common acyl carrier in prokaryotic and eukaryotic cells required for a multitude of reactions for both biosynthetic and degradative pathways amongst others forming derivatives that are key intermediates in energy metabolism [PMID 16415216]. The biosynthesis of CoA is of equal importance with regard to its recognition as a target for antibacterial drug discovery and to the association of human neurodegenerative disorder with mutations in pantothenate kinase [PMID 15893380]. About the pathway: The biosynthesis of CoA is carried out from pantothenate in five enzymatic steps. All of the enzymes involved have been recently identified in Arabidopsis thaliana and the metabolic sequence confirmed in vitro by combining the recombinant enzymes [PMID 12860978]. Pantothenate kinase, the enzyme catalyzing the first step, phosphorylates 4'-phosphopantothenate to 4'-phosphopantothenate followed by the addition of cysteine resulting in the formation of (R)-4'-phospho-N-pantothenoylcysteine (PPC). PPC is decarboxylated in the next reaction to 4'-phosphopantetheine and then in two successive reactions converted to CoA by the enzymatic action of 4'-phosphopantetheine adenylyltransferase and dephospho-CoA kinase [PMID 12860978] [PMID 12614618]. The reactions in the biosynthetic route towards CoA parallel the reaction sequence obtained in bacteria but differ regarding the functionality of the involved enzymes. In plants every step is catalyzed by single monofunctional enzymes, whereas in bacteria and mammals bifunctional enzymes are employed [PMID 16415216].

Steps:
1. (R)-4'-phosphopantothenate + L-cysteine + CTP => (R)-4'-phosphopantothenoyl-L-cysteine + diphosphate + CMP + H+ (EC 6.3.2.5; P-PANTOCYSLIG-RXN)
   enzyme: phosphopantothenoylcysteine synthetase, encoded by MtrunA17_Chr3g0115351, MtrunA17_Chr4g0062391
2. H+ + (R)-4'-phosphopantothenoyl-L-cysteine => 4'-phosphopantetheine + CO2 (EC 4.1.1.36; P-PANTOCYSDECARB-RXN)
   enzyme: 4'-phosphopantothenoylcysteine decarboxylase, encoded by MtrunA17_Chr7g0246261, MtrunA17_Chr7g0246281, MtrunA17_Chr7g0246291, MtrunA17_Chr7g0246601, MtrunA17_Chr7g0246611, MtrunA17_Chr7g0246621, MtrunA17_Chr8g0351241
3. H+ + 4'-phosphopantetheine + ATP => 3'-dephospho-CoA + diphosphate (EC 2.7.7.3; PANTEPADENYLYLTRAN-RXN)
   enzyme: pantetheine-phosphate adenylyltransferase, encoded by MtrunA17_Chr5g0404411, MtrunA17_Chr5g0404431, MtrunA17_Chr8g0370601
4. 3'-dephospho-CoA + ATP => coenzyme A + ADP + H+ (EC 2.7.1.24; DEPHOSPHOCOAKIN-RXN)
   enzyme: dephospho-CoA kinase, encoded by MtrunA17_Chr2g0282451, MtrunA17_Chr7g0269061

Genes (14): MtrunA17_Chr3g0115351, MtrunA17_Chr4g0062391, MtrunA17_Chr7g0246261, MtrunA17_Chr7g0246281, MtrunA17_Chr7g0246291, MtrunA17_Chr7g0246601, MtrunA17_Chr7g0246611, MtrunA17_Chr7g0246621, MtrunA17_Chr8g0351241, MtrunA17_Chr5g0404411, MtrunA17_Chr5g0404431, MtrunA17_Chr8g0370601, MtrunA17_Chr2g0282451, MtrunA17_Chr7g0269061
